signalling > receptor kinases > leucine rich repeat VIII > type 1;signalling > receptor kinases > wheat LRK10 like;signalling > receptor kinases > legume-lectin;signalling > receptor kinases > leucine rich repeat X;signalling
Chlamydomonas reinhardtii, MapMan bin assignment (MapMan 3, JGI v5.5)

Parent bin: signalling > receptor kinases > leucine rich repeat VIII > type 1;signalling > receptor kinases > wheat LRK10 like;signalling > receptor kinases > legume-lectin;signalling > receptor kinases
Child terms with annotated genes: signalling > receptor kinases > leucine rich repeat VIII > type 1;signalling > receptor kinases > wheat LRK10 like;signalling > receptor kinases > legume-lectin;signalling > receptor kinases > leucine rich repeat X;signalling > receptor kinases (1)

signalling > receptor kinases > leucine rich repeat VIII > type 1;signalling > receptor kinases > wheat LRK10 like;signalling > receptor kinases > legume-lectin;signalling > receptor kinases > leucine rich repeat X;signalling > receptor kinases (1):
- CHLRE_12g554051v5 (uncharacterized protein)
